Organism: Acidothermaceae bacterium B102, genome GCA_033097465.1 (Actinomycetota); 19 of 24 orthologous groups of one pathway present.

- CysG, Uroporphyrinogen-III C-methyltransferase (COG0007; EC 2.1.1.107): acdb102_09240 (BEP12613.1, 567 aa), acdb102_40260 (BEP15715.1, 423 aa)
  uroporphyrinogen III + 2 S-adenosyl-L-methionine = precorrin-2 + 2 S-adenosyl-L-homocysteine + H(+)
- CobF, Precorrin-2 methylase (COG2243; EC 2.1.1.130): acdb102_40220 (BEP15711.1, 230 aa), acdb102_40320 (BEP15721.1, 250 aa)
  precorrin-2 + S-adenosyl-L-methionine = precorrin-3A + S-adenosyl-L-homocysteine + H(+)
- CobJ, Precorrin-3B methylase (COG1010; EC 2.1.1.131): acdb102_40250 (BEP15714.1, 559 aa)
  precorrin-3B + S-adenosyl-L-methionine = precorrin-4 + S-adenosyl-L-homocysteine + 3 H(+)
- CobM, Precorrin-4 methylase (COG2875; EC 2.1.1.133;EC 2.1.1.271): acdb102_40230 (BEP15712.1, 273 aa)
  precorrin-4 + S-adenosyl-L-methionine = precorrin-5 + S-adenosyl-L-homocysteine; Co-precorrin-4 + S-adenosyl-L-methionine = Co-precorrin-5A + S-adenosyl-L-homocysteine + H(+)
- CobK, Precorrin-6x reductase (COG2099; EC 1.3.1.54): acdb102_40310 (BEP15720.1, 250 aa)
  precorrin-6B + NADP(+) = precorrin-6A + NADPH + 2 H(+)
- CobL, Precorrin-6B methylase 1 (COG2241; EC 2.1.1.132): acdb102_40240 (BEP15713.1, 392 aa)
  precorrin-6B + 2 S-adenosyl-L-methionine = precorrin-8X + 2 S-adenosyl-L-homocysteine + CO2 + 3 H(+)
- CobL, Precorrin-6B methylase 2 (COG2242; EC 2.1.1.132): acdb102_01410 (BEP11830.1, 1243 aa), acdb102_40240 (BEP15713.1, 392 aa)
  precorrin-6B + 2 S-adenosyl-L-methionine = precorrin-8X + 2 S-adenosyl-L-homocysteine + CO2 + 3 H(+)
- CobH, Precorrin-8X methylmutase CbiC/CobH (COG2082; EC 5.4.99.61): acdb102_40270 (BEP15716.1, 198 aa)
  precorrin-8X + 3 H(+) = hydrogenobyrinate
- CobB, Cobyrinic acid a,c-diamide synthase (COG1797; EC 6.3.5.9;EC6.3.5.11): acdb102_40210 (BEP15710.1, 434 aa)
  hydrogenobyrinate + 2 L-glutamine + 2 ATP + 2 H2O = hydrogenobyrinate a,c-diamide + 2 L-glutamate + 2 ADP + 2 phosphate + 2 H(+); cob(II)yrinate + 2 L-glutamine + 2 ATP + 2 H2O = cob(II)yrinate a,c diamide + 2 L-glutamate + 2 ADP + 2 phosphate + 2 H(+)
- CobN, Cobalamin biosynthesis protein CobN, Mg-chelatase (COG1429; EC 6.6.1.2): acdb102_40130 (BEP15702.1, 1227 aa)
  hydrogenobyrinate a,c-diamide + Co(2+) + ATP + H2O = cob(II)yrinate a,c diamide + ADP + phosphate + 5 H(+)
- BtuR, ATP:corrinoid adenosyltransferase (COG2109; EC 2.5.1.17): acdb102_40200 (BEP15709.1, 191 aa)
  (1) 2 cob(II)alamin + reduced [electron-transfer flavoprotein] + 2 ATP = 2 adenosylcob(III)alamin + 2 triphosphate + oxidized [electron-transfer flavoprotein] + 3 H(+). (2) 2 cob(II)yrinate a,c diamide + reduced [electron-transfer flavoprotein] + 2 ATP = 2 adenosylcob(III)yrinate a,c-diamide + 2 triphosphate + oxidized [electron-transfer flavoprotein] + 3 H(+)
- PduO, Cob(II)alamin adenosyltransferase (COG2096; EC 2.5.1.17): acdb102_01060 (BEP11795.1, 198 aa)
  (1) 2 cob(II)alamin + reduced [electron-transfer flavoprotein] + 2 ATP = 2 adenosylcob(III)alamin + 2 triphosphate + oxidized [electron-transfer flavoprotein] + 3 H(+). (2) 2 cob(II)yrinate a,c diamide + reduced [electron-transfer flavoprotein] + 2 ATP = 2 adenosylcob(III)yrinate a,c-diamide + 2 triphosphate + oxidized [electron-transfer flavoprotein] + 3 H(+)
- CobQ, Cobyric acid synthase (COG1492; EC 6.3.5.10): acdb102_40090 (BEP15698.1, 500 aa)
  adenosylcob(III)yrinate a,c-diamide + 4 L-glutamine + 4 ATP + 4 H2O = adenosylcob(III)yrate + 4 L-glutamate + 4 ADP + 4 phosphate + 4 H(+)
- CbiB, Cobalamin biosynthesis protein CobD/CbiB (COG1270; EC 6.3.1.10): acdb102_40080 (BEP15697.1, 311 aa)
  (1) (R)-1-aminopropan-2-yl phosphate + adenosylcob(III)yrate + ATP = adenosylcob(III)inamide phosphate + ADP + phosphate + H(+). (2) (R)-1-aminopropan-2-ol + adenosylcob(III)yrate + ATP = adenosylcob(III)inamide + ADP + phosphate + H(+)
- CobU, Adenosyl cobinamide kinase/adenosyl cobinamide phosphate guanylyltransferase (COG2087; EC 2.7.7.62;EC 2.7.1.156): acdb102_36700 (BEP15359.1, 178 aa)
  adenosylcob(III)inamide phosphate + GTP + H(+) = adenosylcob(III)inamide-GDP + diphosphate; (1) adenosylcob(III)inamide + GTP = adenosylcob(III)inamide phosphate + GDP + H(+). (2) adenosylcob(III)inamide + ATP = adenosylcob(III)inamide phosphate + ADP + H(+)
- CobS, Cobalamin synthase CobS (adenosylcobinamide-GDP ribazoletransferase) (COG0368; EC 2.7.8.26): acdb102_36680 (BEP15357.1, 271 aa)
  (1) alpha-ribazole + adenosylcob(III)inamide-GDP = adenosylcob(III)alamin + GMP + H(+). (2) alpha-ribazole 5'-phosphate + adenosylcob(III)inamide-GDP = adenosylcob(III)alamin 5'-phosphate + GMP + H(+)
- SirB, Sirohydrochlorin ferrochelatase (COG2138; EC 4.99.1.3): acdb102_35320 (BEP15221.1, 244 aa), acdb102_40280 (BEP15717.1, 288 aa)
  (1) Co-sirohydrochlorin + 2 H(+) = sirohydrochlorin + Co(2+). (2) Co-precorrin-2 + 3 H(+) = precorrin-2 + Co(2+)
- CbiG, Cobalt-precorrin 5A hydrolase (COG2073; EC 3.7.1.12): acdb102_40250 (BEP15714.1, 559 aa)
  Co-precorrin-5A + H2O = Co-precorrin-5B + acetaldehyde + H(+)
- CobT, NaMN:DMB phosphoribosyltransferase (COG2038; EC 2.4.2.21): acdb102_11050 (BEP12794.1, 579 aa), acdb102_36690 (BEP15358.1, 346 aa)
  5,6-dimethylbenzimidazole + nicotinate beta-D-ribonucleotide = alpha-ribazole 5'-phosphate + nicotinate + H(+)
Not found in this genome: CobT2 (COG4547), CobY (COG2266), CbiK (COG4822), CbiD (COG1903), CbiZ (COG1865)

Pathway or system: Cobalamine/B12 biosynthesis.
